Glycerolipid metabolism in Mesorhizobium alhagi CCNWXJ12 2
Subsystem of EMBL GEMs Mesorhizobium alhagi CCNWXJ12 2, a genome-scale metabolic model of Mesorhizobium alhagi CCNWXJ12 2. It holds 3 reactions and 5 genes.
The model file names no subsystems; reactions are grouped by the subsystem or pathway that their identifiers have in BiGG, VMH, KEGG or MetaCyc, so a group may be only a fragment of its pathway.

1. Alcohol dehydrogenase  glycerol  NADP (ALCD19y), EC 1.1.1.72
   D-Glyceraldehyde + H+ + NADPH → Glycerol + NADP+  (cytosol)
   Genes: WP_008836565.1 or WP_008840033.1

2. Dihydroxyacetone kinase (DHAK), EC 2.7.1.29
   ATP + Dihydroxyacetone → ADP + Dihydroxyacetone phosphate + H+  (cytosol)
   Genes: WP_008840034.1

3. D-Glyceraldehyde dehydrogenase (GLYALDDr), EC 1.2.1.3
   D-Glyceraldehyde + H2O + NAD+ → (R)-Glycerate + 2 H+ + NADH  (cytosol)
   Genes: WP_008839847.1 or WP_040589682.1